Pentose phosphate pathway in Pseudomonas corrugata

Class: Carbohydrate degradation. Proteins placed by automatic annotation (unreviewed entries).

Sub-pathway: D-ribose 5-phosphate from D-ribulose 5-phosphate (non-oxidative stage)
Step 1 of 1: ribose-5-phosphate isomerase (EC 5.3.1.6). Genes: rpiA (ALQ77_02296, A0A3M3EIE8)
  aldehydo-D-ribose 5-phosphate = D-ribulose 5-phosphate [RHEA:14657]

Sub-pathway: D-glyceraldehyde 3-phosphate and beta-D-fructose 6-phosphate from D-ribose 5-phosphate and D-xylulose 5-phosphate (non-oxidative stage)
Step 2 of 3: transaldolase (EC 2.2.1.2). Genes: tal (ALQ77_01083, A0A3M3EP37)
  D-sedoheptulose 7-phosphate + D-glyceraldehyde 3-phosphate = D-erythrose 4-phosphate + beta-D-fructose 6-phosphate [RHEA:17053]

Sub-pathway: D-ribulose 5-phosphate from D-glucose 6-phosphate (oxidative stage)
Step 1 of 3: glucose-6-phosphate dehydrogenase (NADP(+)) (EC 1.1.1.49); glucose-6-phosphate dehydrogenase [NAD(P)(+)] (EC 1.1.1.363). Genes: zwf (ALQ77_00366, A0A3M3EDY9), zwf (ALQ77_00505, A0A3M3EQ48)
  D-glucose 6-phosphate + NADP(+) = 6-phospho-D-glucono-1,5-lactone + NADPH + H(+) [RHEA:15841]
Step 2 of 3: 6-phosphogluconolactonase (EC 3.1.1.31). Genes: pgl (ALQ77_00367, A0A3M3EEB2)
  6-phospho-D-glucono-1,5-lactone + H2O = 6-phospho-D-gluconate + H(+) [RHEA:12556]

Not placed at a step:
Other members. Genes: ALQ77_00506 (A0A3M3EQ17)
